UDP-alpha-D-xylose biosynthesis in Parvibaculum sedimenti

Class: Nucleotide-sugar biosynthesis. Proteins placed by automatic annotation (unreviewed entries).

Other members. Genes: F2P47_13205 (A0A6N6VHH7)
